Folate biosynthesis - Rhodocaloribacter litoris
KEGG pathway rlo00790
Organism: Rhodocaloribacter litoris (Prokaryotes > Bacteria > Rhodothermota > Rhodocaloribacter)
Genes are placed on KEGG's reference pathway by orthology. The organism may not use every step.
Class: Metabolism > Metabolism of cofactors and vitamins

Tetrahydrofolate biosynthesis, GTP => THF (module M00126, complete in this genome):
1. GTP => Formamidopyrimidine nucleoside triphosphate. GTP + H2O <=> Formamidopyrimidine nucleoside triphosphate (R00428, EC 3.5.4.16). Catalysed by GTP cyclohydrolase IA: folE (GQ464_000980), folE (GQ464_013045).
2. Formamidopyrimidine nucleoside triphosphate => 2,5-Diaminopyrimidine nucleoside triphosphate. Formamidopyrimidine nucleoside triphosphate + H2O <=> 2,5-Diaminopyrimidine nucleoside triphosphate + Formate (R05046, EC 3.5.4.16). Catalysed by GTP cyclohydrolase IA: folE.
3. 2,5-Diaminopyrimidine nucleoside triphosphate <=> 2,5-Diamino-6-(5'-triphosphoryl-3',4'-trihydroxy-2'-oxopentyl)-amino-4-oxopyrimidine (R05048, EC 3.5.4.16). Catalysed by GTP cyclohydrolase IA: folE.
4. 2,5-Diamino-6-(5'-triphosphoryl-3',4'-trihydroxy-2'-oxopentyl)-amino-4-oxopyrimidine => 7,8-Dihydroneopterin 3'-triphosphate. 7,8-Dihydroneopterin 3'-triphosphate + H2O <=> 2,5-Diamino-6-(5'-triphosphoryl-3',4'-trihydroxy-2'-oxopentyl)-amino-4-oxopyrimidine (R04639, EC 3.5.4.16). Catalysed by GTP cyclohydrolase IA: folE.
5. 7,8-Dihydroneopterin 3'-triphosphate => Dihydroneopterin phosphate. 7,8-Dihydroneopterin 3'-triphosphate + H2O <=> Dihydroneopterin phosphate + Diphosphate (R04638, EC 3.6.1.67). Catalysed by dihydroneopterin triphosphate diphosphatase: GQ464_005945.
6. Dihydroneopterin phosphate => 7,8-Dihydroneopterin. Reaction R04621. No gene is listed for this step.
* Alternative to steps 5-6: 7,8-Dihydroneopterin 3'-triphosphate => 7,8-Dihydroneopterin. 7,8-Dihydroneopterin 3'-triphosphate + 3 H2O <=> 7,8-Dihydroneopterin + 3 Orthophosphate (R04620, EC 3.1.3.1). Catalysed by alkaline phosphatase: GQ464_009630, GQ464_012255.
7. 7,8-Dihydroneopterin => 6-(Hydroxymethyl)-7,8-dihydropterin. 7,8-Dihydroneopterin <=> Glycolaldehyde + 6-(Hydroxymethyl)-7,8-dihydropterin (R03504, EC 4.1.2.25). Catalysed by 7,8-dihydroneopterin aldolase/epimerase/oxygenase: folB (GQ464_018510).
8. 6-(Hydroxymethyl)-7,8-dihydropterin => 6-Hydroxymethyl-7,8-dihydropterin diphosphate. ATP + 6-(Hydroxymethyl)-7,8-dihydropterin <=> AMP + 6-Hydroxymethyl-7,8-dihydropterin diphosphate (R03503, EC 2.7.6.3). Catalysed by 2-amino-4-hydroxy-6-hydroxymethyldihydropteridine diphosphokinase: folK (GQ464_014690).
9. From the product of step 7: 6-(Hydroxymethyl)-7,8-dihydropterin => Dihydropteroate. 6-(Hydroxymethyl)-7,8-dihydropterin + 4-Aminobenzoate <=> Dihydropteroate + H2O (R03066, EC 2.5.1.15). Catalysed by dihydropteroate synthase: folP (GQ464_006040).
10. From the product of step 8: 6-Hydroxymethyl-7,8-dihydropterin diphosphate => Dihydropteroate. 6-Hydroxymethyl-7,8-dihydropterin diphosphate + 4-Aminobenzoate <=> Diphosphate + Dihydropteroate (R03067, EC 2.5.1.15). Catalysed by dihydropteroate synthase: folP.
11. Dihydropteroate => Dihydrofolate. ATP + Dihydropteroate + L-Glutamate <=> ADP + Orthophosphate + Dihydrofolate (R02237, EC 6.3.2.12, 6.3.2.17). Catalysed by dihydrofolate synthase / folylpolyglutamate synthase: GQ464_010295.
12. Dihydrofolate <=> Tetrahydrofolate. Tetrahydrofolate + NAD+ <=> Dihydrofolate + NADH + H+ (R00936, EC 1.5.1.3). Catalysed by dihydrofolate reductase: GQ464_016995. Alternatively: Tetrahydrofolate + NADP+ <=> Dihydrofolate + NADPH + H+ (R00939, EC 1.5.1.3). Catalysed by dihydrofolate reductase: GQ464_016995.

PreQ1 biosynthesis, GTP => 7-Aminomethyl-7-deazaguanine (module M00988, complete in this genome):
1. GTP => Formamidopyrimidine nucleoside triphosphate. Reaction R00428 (folE), as in step 1 of module M00126.
2. Formamidopyrimidine nucleoside triphosphate => 2,5-Diaminopyrimidine nucleoside triphosphate. Reaction R05046 (folE), as in step 2 of module M00126.
3. 2,5-Diaminopyrimidine nucleoside triphosphate => 2,5-Diamino-6-(5'-triphosphoryl-3',4'-trihydroxy-2'-oxopentyl)-amino-4-oxopyrimidine. Reaction R05048 (folE), as in step 3 of module M00126.
4. 2,5-Diamino-6-(5'-triphosphoryl-3',4'-trihydroxy-2'-oxopentyl)-amino-4-oxopyrimidine => 7,8-Dihydroneopterin 3'-triphosphate. Reaction R04639 (folE), as in step 4 of module M00126.
5. 7,8-Dihydroneopterin 3'-triphosphate => 6-Carboxy-5,6,7,8-tetrahydropterin. 7,8-Dihydroneopterin 3'-triphosphate + H2O <=> 6-Carboxy-5,6,7,8-tetrahydropterin + Acetaldehyde + Triphosphate (R09959, EC 4.1.2.50). Catalysed by 6-pyruvoyltetrahydropterin/6-carboxytetrahydropterin synthase: GQ464_008690, GQ464_013040.
6. 6-Carboxy-5,6,7,8-tetrahydropterin => 7-Carboxy-7-carbaguanine. 6-Carboxy-5,6,7,8-tetrahydropterin <=> 7-Carboxy-7-carbaguanine + Ammonia (R10002, EC 4.3.99.3). Catalysed by 7-carboxy-7-deazaguanine synthase: queE (GQ464_014330).
7. 7-Carboxy-7-carbaguanine => 7-Cyano-7-carbaguanine. 2 ATP + Ammonia + 7-Carboxy-7-carbaguanine <=> 2 AMP + 2 Diphosphate + 7-Cyano-7-carbaguanine (R09978, EC 6.3.4.20). Catalysed by 7-cyano-7-deazaguanine synthase: queC (GQ464_008280).
8. 7-Cyano-7-carbaguanine => 7-Aminomethyl-7-carbaguanine. 7-Aminomethyl-7-carbaguanine + 2 NADP+ <=> 7-Cyano-7-carbaguanine + 2 NADPH + 2 H+ (R07605, EC 1.7.1.13). Catalysed by 7-cyano-7-deazaguanine reductase: queF (GQ464_008285).

Molybdenum cofactor biosynthesis, GTP => molybdenum cofactor (module M00880, complete in this genome):
1. GTP => (8S)-3',8-Cyclo-7,8-dihydroguanosine 5'-triphosphate. GTP + S-Adenosyl-L-methionine + Reduced acceptor <=> (8S)-3',8-Cyclo-7,8-dihydroguanosine 5'-triphosphate + 5'-Deoxyadenosine + L-Methionine + Acceptor (R09394, EC 4.1.99.22). Catalysed by GTP 3',8-cyclase: moaA (GQ464_010080).
2. (8S)-3',8-Cyclo-7,8-dihydroguanosine 5'-triphosphate => Precursor Z. (8S)-3',8-Cyclo-7,8-dihydroguanosine 5'-triphosphate + H2O <=> Precursor Z + Diphosphate (R11372, EC 4.6.1.17). Catalysed by cyclic pyranopterin monophosphate synthase: moaC (GQ464_010085).
3. Precursor Z => Molybdopterin. Precursor Z + 2 Thiocarboxy-[sulfur-carrier protein] <=> Molybdopterin + 2 Sulfur-carrier protein (R09395, EC 2.8.1.12). Catalysed by molybdopterin synthase catalytic subunit: GQ464_003225.
4. Molybdopterin => Adenylated molybdopterin. ATP + Molybdopterin <=> Diphosphate + Adenylated molybdopterin (R09726, EC 2.7.7.75). Catalysed by molybdopterin adenylyltransferase: GQ464_016860.
5. Adenylated molybdopterin => Molybdoenzyme molybdenum cofactor. Adenylated molybdopterin + Molybdate <=> Molybdoenzyme molybdenum cofactor + AMP + H2O (R09735, EC 2.10.1.1). Catalysed by molybdopterin molybdotransferase: GQ464_010005.

Further reactions:
* GTP => 2,5-Diamino-6-(5-phospho-D-ribosylamino)pyrimidin-4(3H)-one. GTP + 4 H2O <=> Formate + 2,5-Diamino-6-(5-phospho-D-ribosylamino)pyrimidin-4(3H)-one + 2 Orthophosphate (R00425, EC 3.5.4.25). Catalysed by 3,4-dihydroxy 2-butanone 4-phosphate synthase / GTP cyclohydrolase II: GQ464_001005.
* 7,8-Dihydroneopterin 3'-triphosphate => 6-Pyruvoyltetrahydropterin. 7,8-Dihydroneopterin 3'-triphosphate <=> 6-Pyruvoyltetrahydropterin + Triphosphate (R04286, EC 4.2.3.12). Catalysed by 6-pyruvoyltetrahydropterin/6-carboxytetrahydropterin synthase: GQ464_008690, GQ464_013040.
* 7,8-Dihydroneopterin => 7,8-Dihydroxanthopterin. 7,8-Dihydroneopterin + Oxygen <=> 7,8-Dihydroxanthopterin + Formate + Glycolaldehyde (R11037, EC 1.13.11.81). Catalysed by 7,8-dihydroneopterin aldolase/epimerase/oxygenase: folB.
* 7,8-Dihydroneopterin <=> 7,8-Dihydromonapterin (R11073, EC 5.1.99.8). Catalysed by 7,8-dihydroneopterin aldolase/epimerase/oxygenase: folB.
* Dihydrofolate <=> Folate. Dihydrofolate + NAD+ <=> Folate + NADH + H+ (R02235, EC 1.5.1.3). Catalysed by dihydrofolate reductase: GQ464_016995.
* Folate => Tetrahydrofolate. Tetrahydrofolate + 2 NAD+ <=> Folate + 2 NADH + 2 H+ (R00937, EC 1.5.1.3). Catalysed by dihydrofolate reductase: GQ464_016995.
* Tetrahydrofolate <=> THF-L-glutamate. ATP + Tetrahydrofolate + L-Glutamate <=> ADP + Orthophosphate + THF-L-glutamate (R00942, EC 6.3.2.17). Catalysed by dihydrofolate synthase / folylpolyglutamate synthase: GQ464_010295.
* Folate => Tetrahydrofolate. Tetrahydrofolate + 2 NADP+ <=> Folate + 2 NADPH + 2 H+ (R00940, EC 1.5.1.3). Catalysed by dihydrofolate reductase: GQ464_016995.
* Dihydrofolate <=> Folate. Dihydrofolate + NADP+ <=> Folate + NADPH + H+ (R02236, EC 1.5.1.3). Catalysed by dihydrofolate reductase: GQ464_016995.
* 4a-Hydroxytetrahydrobiopterin => Dihydrobiopterin. 4a-Hydroxytetrahydrobiopterin <=> Dihydrobiopterin + H2O (R04734, EC 4.2.1.96). Catalysed by 4a-hydroxytetrahydrobiopterin dehydratase: GQ464_016540.
* 7,8-Dihydrobiopterin => Tetrahydrobiopterin. Tetrahydrobiopterin + NADP+ <=> 7,8-Dihydrobiopterin + NADPH + H+ (R11765, EC 1.5.1.3). Catalysed by dihydrofolate reductase: GQ464_016995.
* Molybdoenzyme molybdenum cofactor => Guanylyl molybdenum cofactor. Molybdoenzyme molybdenum cofactor + GTP <=> Guanylyl molybdenum cofactor + Diphosphate (R11581, EC 2.7.7.77). Catalysed by molybdenum cofactor guanylyltransferase: GQ464_004770.
* THF-polyglutamate <=> THF-polyglutamate. ATP + THF-polyglutamate(n) + L-Glutamate <=> ADP + Orthophosphate + THF-polyglutamate(n+1) (R04241, EC 6.3.2.17). Catalysed by dihydrofolate synthase / folylpolyglutamate synthase: GQ464_010295.

Compounds on the reference map, across all species:
GTP; Tetrahydrofolate; 5-Phospho-alpha-D-ribose 1-diphosphate; 4-Hydroxybenzoate; Chorismate; Glycolaldehyde; Dihydrobiopterin; Tetrahydrobiopterin; Dihydrofolate; Folate; 4-Aminobenzoate; Sepiapterin; Dihydropteroate; 5,6,7,8-Tetrahydromethanopterin; 6-(Hydroxymethyl)-7,8-dihydropterin; 2,5-Diamino-6-(5-phospho-D-ribosylamino)pyrimidin-4(3H)-one; Pyrimidodiazepine; 7,8-Dihydrobiopterin; THF-polyglutamate; 6-Pyruvoyltetrahydropterin; 6-Lactoyl-5,6,7,8-tetrahydropterin; 6-Hydroxymethyl-7,8-dihydropterin diphosphate; 7,8-Dihydroneopterin; 7,8-Dihydroneopterin 3'-triphosphate; Formamidopyrimidine nucleoside triphosphate; 2,5-Diaminopyrimidine nucleoside triphosphate; Molybdopterin; Dihydroneopterin phosphate; Neopterin; 7,8-Dihydromethanopterin; 2,5-Diamino-6-(5'-triphosphoryl-3',4'-trihydroxy-2'-oxopentyl)-amino-4-oxopyrimidine; Biopterin; THF-L-glutamate; 4-Amino-4-deoxychorismate; 4a-Hydroxytetrahydrobiopterin; 7-Cyano-7-carbaguanine; 7-Aminomethyl-7-carbaguanine; Molybdoenzyme molybdenum cofactor; Precursor Z; Tetrahydrosarcinapterin; Adenylated molybdopterin; Guanylyl molybdenum cofactor; 6-Carboxy-5,6,7,8-tetrahydropterin; 7-Carboxy-7-carbaguanine; L-threo-Tetrahydrobiopterin; 4-(beta-D-Ribofuranosyl)aniline 5'-phosphate; N-[(7,8-Dihydropterin-6-yl)methyl]-4-(beta-D-ribofuranosyl)aniline 5'-phosphate; 7,8-Dihydroneopterin 2'-phosphate; 7,8-Dihydroneopterin 2',3'-cyclic phosphate; 5,6,7,8-Tetrahydromonapterin; 7,8-Dihydromonapterin; 7,8-Dihydroxanthopterin; 7,8-Dihydromonapterin 3'-triphosphate; 4-(beta-D-Ribofuranosyl)phenol 5'-phosphate; (8S)-3',8-Cyclo-7,8-dihydroguanosine 5'-triphosphate; Cytidylyl molybdenum cofactor; Thio-molybdenum cofactor; 6-(1'-Hydroxy-2'-oxopropyl)-tetrahydropterin

Modules complete in this genome:
* Tetrahydrofolate biosynthesis, GTP => THF (M00126)
* Molybdenum cofactor biosynthesis, GTP => molybdenum cofactor (M00880)
* PreQ1 biosynthesis, GTP => 7-Aminomethyl-7-deazaguanine (M00988)

Related pathways:
* Purine metabolism; Benzoate degradation; Phenylalanine, tyrosine and tryptophan biosynthesis; One carbon pool by folate; Methane metabolism
